414765.3 (emmamglass/ProbioticsAndWomensHealth): Styrene degradation
Organism: Vibrio cidicii
3 reactions and 4 genes.
The model file names no subsystems; reactions are grouped by the subsystem or pathway that their identifiers have in BiGG, VMH, KEGG or MetaCyc, so a group may be only a fragment of its pathway.
Identifiers like amc:MADE_1001325 are KEGG genes, often of other species, which seem to stand in for this genome's matching genes.

1. NIT2 (NITRILASE 2), EC 3.5.5.1
   PACT + NH3 → Benzyl cyanide + 2 H2O + H+  (cytosol)
   Genes: amc:MADE_1001325

2. rxn03704, EC 1.13.11.2
   3-Vinylcatechol + O2 → 2-Hydroxy-6-oxoocta-2,4,7-trienoate + H+  (cytosol)
   Genes: fre:Franean1_3736

3. Acrylamidase, EC 3.5.1.4
   Acrylamide + H2O → Acrylate + NH3  (cytosol)
   Genes: lagg:B0E33_10030 or vei:Veis_0353

Genes: amc:MADE_1001325, fre:Franean1_3736, lagg:B0E33_10030, vei:Veis_0353